Pathway: Protein export - Roseibium aggregatum
KEGG pathway ragg03060
Organism: Roseibium aggregatum (Prokaryotes > Bacteria > Alphaproteobacteria > Roseibium)
Genes are placed on KEGG's reference pathway by orthology. The organism may not use every step.
Class: Genetic Information Processing > Folding, sorting and degradation

The protein export is the active transport of proteins from the cytoplasm to the exterior of the cell, or to the periplasmic compartment in Gram-negative bacteria. The sec dependent pathway is the general protein export system that transports newly synthesized proteins into or across the cell membrane. The translocation channel is formed from a conserved trimeric membrane protein complex, called the Sec61/SecY complex. The twin-arginine translocation (Tat) pathway is another protein transport system that transports folded proteins in bacteria, archaea, and chloroplasts. Many Tat systems comprise three functionally different membrane proteins, TatA, TatB, and TatC, but TatA and TatE seem to have overlapping functions, with TatA having by far the more important role.

## Genes
* secY (QUB73_13525): (GenBank) preprotein translocase subunit SecY [K03076]
* secE (QUB73_13355): (GenBank) preprotein translocase subunit SecE [K03073]
* secG (QUB73_15010): (GenBank) preprotein translocase subunit SecG [K03075]
* secD (QUB73_15875): (GenBank) protein translocase subunit SecD [K12257]
* yajC (QUB73_15880): (GenBank) preprotein translocase subunit YajC [K03210]
* yidC (QUB73_24495): (GenBank) membrane protein insertase YidC [K03217]
* secA (QUB73_04385): (GenBank) preprotein translocase subunit SecA [K03070; EC 7.4.2.8]
* secB (QUB73_01515): (GenBank) protein-export chaperone SecB [K03071]
* ffh (QUB73_01880): (GenBank) signal recognition particle protein [K03106; EC 3.6.5.4]
* ffs (QUB73_26130): (GenBank) signal recognition particle sRNA small type [K01983]
* ftsY (QUB73_02345): (GenBank) signal recognition particle-docking protein FtsY [K03110]
* QUB73_15920: twin-arginine translocase TatA/TatE family subunit [K03116]
* tatB (QUB73_15915): (GenBank) Sec-independent protein translocase protein TatB [K03117]
* tatC (QUB73_15910): (GenBank) twin-arginine translocase subunit TatC [K03118]
* lepB (QUB73_18915): (GenBank) signal peptidase I [K03100; EC 3.4.21.89]
* lepB (QUB73_18935): (GenBank) signal peptidase I [K03100; EC 3.4.21.89]
* lspA (QUB73_23565): (GenBank) signal peptidase II [K03101; EC 3.4.23.36]
